Tetrahydrofolate biosynthesis in Nicotiana sylvestris

Class: Cofactor biosynthesis. Proteins placed by automatic annotation (unreviewed entries).

Sub-pathway: 4-aminobenzoate from chorismate
Step 1 of 2: aminodeoxychorismate synthase (EC 2.6.1.85). Genes: LOC104223640 (A0A1U7W482)
  chorismate + L-glutamine = 4-amino-4-deoxychorismate + L-glutamate [RHEA:11672]

Sub-pathway: 7,8-dihydrofolate from 2-amino-4-hydroxy-6-hydroxymethyl-7,8-dihydropteridine diphosphate and 4-aminobenzoate
Step 1 of 2: dihydropteroate synthase (EC 2.5.1.15); 2-amino-4-hydroxy-6-hydroxymethyldihydropteridine diphosphokinase (EC 2.7.6.3). Genes: LOC104234368 (A0A1U7X5U4)
  (7,8-dihydropterin-6-yl)methyl diphosphate + 4-aminobenzoate = 7,8-dihydropteroate + diphosphate [RHEA:19949]
  6-hydroxymethyl-7,8-dihydropterin + ATP = (7,8-dihydropterin-6-yl)methyl diphosphate + AMP + H(+) [RHEA:11412]

Sub-pathway: 5,6,7,8-tetrahydrofolate from 7,8-dihydrofolate
Step 1 of 1: dihydrofolate reductase (EC 1.5.1.3); thymidylate synthase (EC 2.1.1.45). Genes: LOC104226167 (A0A1U7WNX8), LOC104246758 (A0A1U7YG73)
  (6S)-5,6,7,8-tetrahydrofolate + NADP(+) = 7,8-dihydrofolate + NADPH + H(+) [RHEA:15009]
  dUMP + (6R)-5,10-methylene-5,6,7,8-tetrahydrofolate = 7,8-dihydrofolate + dTMP [RHEA:12104]
